Pathway: Homologous recombination - Thiohalobacter sp. COW1
KEGG pathway thic03440
Organism: Thiohalobacter sp. COW1 (Prokaryotes > Bacteria > other Gammaproteobacteria > Thiohalobacter)
Genes are placed on KEGG's reference pathway by orthology. The organism may not use every step.
Only part of this genome's gene assignments is listed here.
Class: Genetic Information Processing > Replication and repair

Homologous recombination (HR) is essential for the accurate repair of DNA double-strand breaks (DSBs), potentially lethal lesions. HR takes place in the late S-G2 phase of the cell cycle and involves the generation of a single-stranded region of DNA, followed by strand invasion, formation of a Holliday junction, DNA synthesis using the intact strand as a template, branch migration and resolution. It is investigated that RecA/Rad51 family proteins play a central role. The breast cancer susceptibility protein Brca2 and the RecQ helicase BLM (Bloom syndrome mutated) are tumor suppressors that maintain genome integrity, at least in part, through HR.

Genes
- pnp (TspCOW1_09080): polyribonucleotide nucleotidyltransferase [K00962; EC 2.7.7.8]
- ruvC (TspCOW1_15710): crossover junction endodeoxyribonuclease RuvC [K01159; EC 3.1.21.10]
- dnaB (TspCOW1_33270): replicative DNA helicase [K02314; EC 5.6.2.3]
- dnaG (TspCOW1_23020): DNA primase [K02316; EC 2.7.7.101]
- polA (TspCOW1_23750): DNA polymerase I [K02335; EC 2.7.7.7]
- dnaE (TspCOW1_05930): DNA-directed DNA polymerase [K02337; EC 2.7.7.7]
- dnaN (TspCOW1_25270): DNA polymerase III subunit beta [K02338; EC 2.7.7.7]
- holC (TspCOW1_32340): DNA polymerase III subunit chi [K02339; EC 2.7.7.7]
- holA (TspCOW1_16690): DNA polymerase III subunit delta [K02340; EC 2.7.7.7]
- holB (TspCOW1_08040): DNA polymerase III subunit delta' [K02341; EC 2.7.7.7]
- TspCOW1_02910: DNA polymerase III subunit epsilon [K02342; EC 2.7.7.7]
- dnaQ (TspCOW1_03140): DNA polymerase III subunit epsilon [K02342; EC 2.7.7.7]
- TspCOW1_04010: 3'-5' exonuclease [K02342; EC 2.7.7.7]
- TspCOW1_02680: hypothetical protein [K02343; EC 2.7.7.7]
- priB (TspCOW1_33230): primosomal replication protein N [K02686]
- TspCOW1_01160: DNA topoisomerase III [K03169; EC 5.6.2.1]
- ruvB (TspCOW1_15690): Holliday junction ATP-dependent DNA helicase RuvB [K03551; EC 5.6.2.4]
- recA (TspCOW1_01410): recombination protein RecA [K03553]
- recX (TspCOW1_01420): regulatory protein [K03565]
- recO (TspCOW1_15900): DNA repair protein RecO (recombination protein O) [K03584]
- recF (TspCOW1_25280): DNA replication and repair protein RecF [K03629]
- recQ (TspCOW1_10350): ATP-dependent DNA helicase RecQ [K03654; EC 5.6.2.4]
- recG (TspCOW1_26660): ATP-dependent DNA helicase RecG [K03655; EC 5.6.2.4]
- uvrD (TspCOW1_26100): DNA helicase [K03657; EC 5.6.2.4]
- priA (TspCOW1_26240): primosomal protein N' [K04066; EC 5.6.2.4]
- recR (TspCOW1_02700): recombination protein RecR [K06187]
- recJ (TspCOW1_06230): single-stranded-DNA-specific exonuclease [K07462; EC 3.1.-.-]
- TspCOW1_00120: double-strand break repair helicase AddA [K16898; EC 5.6.2.4, 3.1.-.-]
- TspCOW1_00140: hypothetical protein [K16899; EC 5.6.2.4, 3.1.-.-]
